Pathway: Base excision repair - Apilactobacillus apinorum
KEGG pathway aapn03410
Organism: Apilactobacillus apinorum (Prokaryotes > Bacteria > Bacilli > Apilactobacillus)
Derived from the reference map by orthology, which does not show that the pathway is active here.
Class: Genetic Information Processing > Replication and repair

[Genes]
  AAPFHON13_04110: Uracil-DNA glycosylase [K03648; EC 3.2.2.27]
  AAPFHON13_06080: mutM Formamidopyrimidine-DNA glycosylase [K10563; EC 3.2.2.23, 4.2.99.18]
  AAPFHON13_04850: DNA-3-methyladenine glycosylase I [K01246; EC 3.2.2.20]
  AAPFHON13_07810: nfo Probable endonuclease [K01151; EC 3.1.21.2]
  AAPFHON13_06070: DNA polymerase [K02335; EC 2.7.7.7]
  AAPFHON13_08710: Putative uncharacterized protein [K07462; EC 3.1.-.-]
  AAPFHON13_10090: ligA DNA ligase [K01972; EC 6.5.1.2]
